Glycerol degradation via glycerol kinase pathway in Aegotheles bennettii

Class: Polyol metabolism. Proteins placed by automatic annotation (unreviewed entries).

Sub-pathway: sn-glycerol 3-phosphate from glycerol
Step 1 of 1: glycerol kinase (EC 2.7.1.30). Genes: Gk_0 (AEGBEN_R09775, A0A7K6U034)
  glycerol + ATP = sn-glycerol 3-phosphate + ADP + H(+) [RHEA:21644]

Not placed at a step:
Other members. Genes: Gk_1 (AEGBEN_R10818, A0A7K6UIT1)
